# Pentose and glucuronate interconversions - Mannheimia glucosida
KEGG pathway mglu00040
Organism: Mannheimia glucosida (Prokaryotes > Bacteria > other Gammaproteobacteria > Mannheimia)
Projected from a reference pathway through KEGG orthologs, so not all of it need apply to this organism.
Only part of this genome's gene assignments is listed here.
Class: Metabolism > Carbohydrate metabolism

[Reactions]
- D-Xylulose <=> D-Xylulose 5-phosphate. ATP + D-Xylulose <=> ADP + D-Xylulose 5-phosphate (R01639, EC 2.7.1.17). Catalysed by xylulokinase: xylB (ACJ7Z2_02980).
- D-Arabinose <=> D-Ribulose (R01577, EC 5.3.1.3). Catalysed by L-fucose/D-arabinose isomerase: fucI (ACJ7Z2_02820).
- D-Ribulose => D-Ribulose 1-phosphate. ATP + D-Ribulose <=> ADP + D-Ribulose 1-phosphate (R12695, EC 2.7.1.51). Catalysed by L-fuculokinase: fucK (ACJ7Z2_02815).
